L-lysine biosynthesis via DAP pathway in Amazonocrinis nigriterrae CENA67

Class: Amino-acid biosynthesis. Proteins placed by automatic annotation (unreviewed entries).

Sub-pathway: (S)-tetrahydrodipicolinate from L-aspartate
Step 1 of 4: aspartate kinase (EC 2.7.2.4). Genes: I8748_02275 (A0A8J7HLY9)
  L-aspartate + ATP = 4-phospho-L-aspartate + ADP [RHEA:23776]
Step 2 of 4: aspartate-semialdehyde dehydrogenase (EC 1.2.1.11). Genes: asd (I8748_24640, A0A8J7LB04)
  L-aspartate 4-semialdehyde + phosphate + NADP(+) = 4-phospho-L-aspartate + NADPH + H(+) [RHEA:24284]
Step 3 of 4: 4-hydroxy-tetrahydrodipicolinate synthase (EC 4.3.3.7). Genes: dapA (I8748_24635, A0A8J7HZP9)
  L-aspartate 4-semialdehyde + pyruvate = (2S,4S)-4-hydroxy-2,3,4,5-tetrahydrodipicolinate + H2O + H(+) [RHEA:34171]
Step 4 of 4: 4-hydroxy-tetrahydrodipicolinate reductase (EC 1.17.1.8). Genes: dapB (I8748_04435, A0A8J7HKS8)
  (S)-2,3,4,5-tetrahydrodipicolinate + NADP(+) + H2O = (2S,4S)-4-hydroxy-2,3,4,5-tetrahydrodipicolinate + NADPH + H(+) [RHEA:35331]
  (S)-2,3,4,5-tetrahydrodipicolinate + NAD(+) + H2O = (2S,4S)-4-hydroxy-2,3,4,5-tetrahydrodipicolinate + NADH + H(+) [RHEA:35323]

Sub-pathway: LL-2,6-diaminopimelate from (S)-tetrahydrodipicolinate (aminotransferase route)
Step 1 of 1: LL-diaminopimelate aminotransferase (EC 2.6.1.83). Genes: dapL (I8748_08490, A0A8J7HMV2), dapL (I8748_09765, A0A8J7HS12)
  (2S,6S)-2,6-diaminopimelate + 2-oxoglutarate = (S)-2,3,4,5-tetrahydrodipicolinate + L-glutamate + H2O + H(+) [RHEA:23988]

Sub-pathway: DL-2,6-diaminopimelate from LL-2,6-diaminopimelate
Step 1 of 1: diaminopimelate epimerase (EC 5.1.1.7). Genes: dapF (I8748_11535, A0A8J7HS95), dapF (I8748_31225, A0A8J7I1W5)
  (2S,6S)-2,6-diaminopimelate = meso-2,6-diaminopimelate [RHEA:15393]

Sub-pathway: L-lysine from DL-2,6-diaminopimelate
Step 1 of 1: diaminopimelate decarboxylase (EC 4.1.1.20). Genes: lysA (I8748_33080, A0A8J7LCY7)
  meso-2,6-diaminopimelate + H(+) = L-lysine + CO2 [RHEA:15101]
